# Alanine, aspartate and glutamate metabolism - Lagenorhynchus albirostris (white-beaked dolphin)
KEGG pathway lalb00250
Organism: Lagenorhynchus albirostris (white-beaked dolphin) (Eukaryotes > Animals > Mammals > Artiodactyla)
Projected from a reference pathway through KEGG orthologs, so not all of it need apply to this organism.
Class: Metabolism > Amino acid metabolism

GABA (gamma-Aminobutyrate) shunt (module M00027, complete in this genome):
1) L-Glutamate => 4-Aminobutanoate. L-Glutamate <=> 4-Aminobutanoate + CO2 (R00261, EC 4.1.1.15). Catalysed by glutamate decarboxylase: GAD2 (132504215), 132504398, GAD1 (132521778).
2) 4-Aminobutanoate <=> Succinate semialdehyde. 4-Aminobutanoate + 2-Oxoglutarate <=> Succinate semialdehyde + L-Glutamate (R01648, EC 2.6.1.19). Catalysed by 4-aminobutyrate aminotransferase / (S)-3-amino-2-methylpropionate transaminase: ABAT (132504755).
3) Succinate semialdehyde => Succinate. Succinate semialdehyde + NAD+ + H2O <=> Succinate + NADH + H+ (R00713, EC 1.2.1.24). Catalysed by succinate-semialdehyde dehydrogenase: ALDH5A1 (132527659).

Further reactions:
  L-Glutamate <=> Ammonia + 2-Oxoglutarate. L-Glutamate + NAD+ + H2O <=> 2-Oxoglutarate + Ammonia + NADH + H+ (R00243, EC 1.4.1.3). Catalysed by glutamate dehydrogenase (NAD(P)+): GLUD1 (132507603).
  L-Glutamate <=> Ammonia + 2-Oxoglutarate. L-Glutamate + NADP+ + H2O <=> 2-Oxoglutarate + Ammonia + NADPH + H+ (R00248, EC 1.4.1.3). Catalysed by glutamate dehydrogenase (NAD(P)+): GLUD1.
  L-Glutamate => L-Glutamine. ATP + L-Glutamate + Ammonia <=> ADP + Orthophosphate + L-Glutamine (R00253, EC 6.3.1.2). Catalysed by glutamine synthetase: GLUL (132510232).
  L-Glutamine => Ammonia + L-Glutamate. L-Glutamine + H2O <=> L-Glutamate + Ammonia (R00256, EC 3.5.1.2, 6.3.5.5). Catalysed by glutaminase: GLS (132522213), GLS2 (132529405); carbamoyl-phosphate synthase / aspartate carbamoyltransferase / dihydroorotase: CAD (132531945).
  Ammonia => Carbamoyl phosphate. 2 ATP + Ammonia + CO2 + H2O <=> 2 ADP + Orthophosphate + Carbamoyl phosphate (R00149, EC 6.3.4.16). Catalysed by carbamoyl-phosphate synthase (ammonia): CPS1 (132521659).
  L-Glutamine => Carbamoyl phosphate. 2 ATP + L-Glutamine + HCO3- + H2O <=> 2 ADP + Orthophosphate + L-Glutamate + Carbamoyl phosphate (R00575, EC 6.3.5.5). Catalysed by carbamoyl-phosphate synthase / aspartate carbamoyltransferase / dihydroorotase: CAD.
  2-Oxoglutaramate => 2-Oxoglutarate. 2-Oxoglutaramate + H2O <=> 2-Oxoglutarate + Ammonia (R00269, EC 3.5.1.3). Catalysed by omega-amidase: NIT2 (132521241).
  L-Glutamine => D-Glucosamine 6-phosphate. L-Glutamine + D-Fructose 6-phosphate <=> L-Glutamate + D-Glucosamine 6-phosphate (R00768, EC 2.6.1.16). Catalysed by glutamine---fructose-6-phosphate transaminase (isomerizing): GFPT2 (132517355), GFPT1 (132531094).
  L-Glutamine => 5-Phosphoribosylamine. 5-Phosphoribosylamine + Diphosphate + L-Glutamate <=> L-Glutamine + 5-Phospho-alpha-D-ribose 1-diphosphate + H2O (R01072, EC 2.4.2.14). Catalysed by amidophosphoribosyltransferase: 132516443, PPAT (132519831).
  (S)-1-Pyrroline-5-carboxylate <=> L-Glutamate. (S)-1-Pyrroline-5-carboxylate + NAD+ + 2 H2O <=> L-Glutamate + NADH + H+ (R00707, EC 1.2.1.88). Catalysed by 1-pyrroline-5-carboxylate dehydrogenase: ALDH4A1 (132515175).
  (S)-1-Pyrroline-5-carboxylate <=> L-Glutamate. (S)-1-Pyrroline-5-carboxylate + NADP+ + 2 H2O <=> L-Glutamate + NADPH + H+ (R00708, EC 1.2.1.88). Catalysed by 1-pyrroline-5-carboxylate dehydrogenase: ALDH4A1.
  Citrate => beta-Citryl-L-glutamate. ATP + Citrate + L-Glutamate <=> ADP + Orthophosphate + beta-Citryl-L-glutamate (R10677, EC 6.3.1.17). Catalysed by beta-citrylglutamate/N-acetylaspartylglutamate synthase: RIMKLB (132529886).
  L-Alanine <=> Pyruvate. L-Alanine + 2-Oxoglutarate <=> Pyruvate + L-Glutamate (R00258, EC 2.6.1.2). Catalysed by alanine transaminase: GPT (132508305), GPT2 (132509194).
  L-Alanine => Pyruvate. L-Alanine + Glyoxylate <=> Pyruvate + Glycine (R00369, EC 2.6.1.44). Catalysed by alanine-glyoxylate transaminase / (R)-3-amino-2-methylpropionate-pyruvate transaminase: AGXT2 (132518003); alanine-glyoxylate transaminase / serine-glyoxylate transaminase / serine-pyruvate transaminase: AGXT (132521573).
  2-Oxosuccinamate => Oxaloacetate. 2-Oxosuccinamate + H2O <=> Oxaloacetate + Ammonia (R00348, EC 3.5.1.3). Catalysed by omega-amidase: NIT2.
  L-Aspartate <=> Oxaloacetate. L-Aspartate + 2-Oxoglutarate <=> Oxaloacetate + L-Glutamate (R00355, EC 2.6.1.1). Catalysed by aspartate aminotransferase, cytoplasmic: GOT1 (132507097), GOT1L1 (132512733); aspartate aminotransferase, mitochondrial: GOT2 (132510268).
  L-Aspartate => Oxaloacetate. L-Aspartate + H2O + Oxygen <=> Oxaloacetate + Ammonia + Hydrogen peroxide (R00357, EC 1.4.3.2). Catalysed by L-amino-acid oxidase: IL4I1 (132509908), 132516245.
  D-Aspartate => Oxaloacetate. D-Aspartate + H2O + Oxygen <=> Oxaloacetate + Ammonia + Hydrogen peroxide (R00359, EC 1.4.3.1). Catalysed by D-aspartate oxidase: DDO (132530343).
  L-Asparagine => L-Aspartate. L-Asparagine + H2O <=> L-Aspartate + Ammonia (R00485, EC 3.5.1.1). Catalysed by L-asparaginase / beta-aspartyl-peptidase: ASRGL1 (132525738).
  L-Aspartate => N-Acetyl-L-aspartate. Acetyl-CoA + L-Aspartate <=> CoA + N-Acetyl-L-aspartate (R00487, EC 2.3.1.17). Catalysed by aspartate N-acetyltransferase: ASPNAT (132520081).
  N-Acetyl-L-aspartate => L-Aspartate. N-Acetyl-L-aspartate + H2O <=> Acetate + L-Aspartate (R00488, EC 3.5.1.15). Catalysed by aspartoacylase: ASPA (132511973).
  L-Aspartate <=> L-Asparagine. ATP + L-Aspartate + L-Glutamine + H2O <=> AMP + Diphosphate + L-Asparagine + L-Glutamate (R00578, EC 6.3.5.4). Catalysed by asparagine synthase (glutamine-hydrolysing): ASNS (132524735).
  L-Aspartate => N6-(1,2-Dicarboxyethyl)-AMP. GTP + IMP + L-Aspartate <=> GDP + Orthophosphate + N6-(1,2-Dicarboxyethyl)-AMP (R01135, EC 6.3.4.4). Catalysed by adenylosuccinate synthase: ADSS2 (132508380), ADSS1 (132520706).
  N6-(1,2-Dicarboxyethyl)-AMP => Fumarate. N6-(1,2-Dicarboxyethyl)-AMP <=> Fumarate + AMP (R01083, EC 4.3.2.2). Catalysed by adenylosuccinate lyase: ADSL (132529627).
  L-Aspartate => N-Carbamoyl-L-aspartate. Carbamoyl phosphate + L-Aspartate <=> Orthophosphate + N-Carbamoyl-L-aspartate (R01397, EC 2.1.3.2). Catalysed by carbamoyl-phosphate synthase / aspartate carbamoyltransferase / dihydroorotase: CAD.
  L-Aspartate => N-(L-Arginino)succinate. ATP + L-Citrulline + L-Aspartate <=> AMP + Diphosphate + N-(L-Arginino)succinate (R01954, EC 6.3.4.5). Catalysed by argininosuccinate synthase: ASS1 (132523275).
  N-(L-Arginino)succinate => Fumarate. N-(L-Arginino)succinate <=> Fumarate + L-Arginine (R01086, EC 4.3.2.1). Catalysed by argininosuccinate lyase: ASL (132505229).
  N-Acetyl-L-aspartate => N-Acetylaspartylglutamate. ATP + N-Acetyl-L-aspartate + L-Glutamate <=> ADP + Orthophosphate + N-Acetylaspartylglutamate (R10678, EC 6.3.2.41, 6.3.2.42). Catalysed by beta-citrylglutamate/N-acetylaspartylglutamate synthase: RIMKLB; N-acetylaspartylglutamate/N-acetylaspartylglutamylglutamate synthase: RIMKLA (132516253).
  N-Acetylaspartylglutamate => N-Acetyl-L-aspartate. N-Acetylaspartylglutamate + H2O <=> N-Acetyl-L-aspartate + L-Glutamate (R10687, EC 3.4.17.21). Catalysed by glutamate carboxypeptidase II (folate hydrolase 1): FOLH1 (132526261).
  N-Acetylaspartylglutamate => N-Acetylaspartylglutamylglutamate. ATP + N-Acetylaspartylglutamate + L-Glutamate <=> ADP + Orthophosphate + N-Acetylaspartylglutamylglutamate (R10693, EC 6.3.2.42). Catalysed by N-acetylaspartylglutamate/N-acetylaspartylglutamylglutamate synthase: RIMKLA.
  N-Acetylaspartylglutamylglutamate => N-Acetylaspartylglutamate. N-Acetylaspartylglutamylglutamate + H2O <=> N-Acetylaspartylglutamate + L-Glutamate (R10688, EC 3.4.17.21). Catalysed by glutamate carboxypeptidase II (folate hydrolase 1): FOLH1.

Modules complete in this genome:
  GABA (gamma-Aminobutyrate) shunt (M00027)
